Butanoate metabolism in Nitratireductor aquibiodomus NL21 JCM 21793
Subsystem of EMBL GEMs Nitratireductor aquibiodomus NL21 JCM 21793, a genome-scale metabolic model of Nitratireductor aquibiodomus NL21 JCM 21793. It holds 3 reactions and 2 genes.
The model file names no subsystems; reactions are grouped by the subsystem or pathway that their identifiers have in BiGG, VMH, KEGG or MetaCyc, so a group may be only a fragment of its pathway.

- NAD+ + R Acetoin -> H+ + NADH + Diacetyl in the cytosol. Acetoin dehydrogenase (EC 1.1.1.303), encoded by WP_025030145.1.
- NADP+ + R Acetoin -> H+ + NADPH + Diacetyl in the cytosol. Acetoin dehydrogenase, encoded by WP_025030145.1.
- CO2 + H2O <-> H+ + Bicarbonate in the cytosol. HCO3 equilibration reaction (EC 4.2.1.1), encoded by WP_007010659.1 (can also be spontaneous).

Genes: WP_025030145.1, WP_007010659.1